One subsystem of EMBL GEMs Rhodobacter sphaeroides 2 4 1 2 4 1 ATCC BAA 808, a genome-scale metabolic model of Rhodobacter sphaeroides 2 4 1 2 4 1 ATCC BAA 808: 4 reactions and 5 genes.
The model file names no subsystems; reactions are grouped by the subsystem or pathway that their identifiers have in BiGG, VMH, KEGG or MetaCyc, so a group may be only a fragment of its pathway.

reaction | equation | compartment | EC | gene rule | PMID
Glycine C acetyltransferase  irreversible | L-2-Amino-3-oxobutanoate + CoA → Acetyl-CoA + Glycine | cytosol | 2.3.1.37 | YP_352435.1 | -
HSDx | L-Homoserine + NAD+ ⇌ L-Aspartate 4-semialdehyde + H+ + NADH | cytosol | 1.1.1.3 | YP_353478.1 | -
L-allo-Threonine Aldolase | L-Allo-threonine → Acetaldehyde + Glycine | cytosol | 4.1.2.5 | YP_351490.1 or YP_352357.1 or YP_353903.1 | -
Threonine aldolase | L-Threonine → Acetaldehyde + Glycine | cytosol | 4.1.2.5 | YP_351490.1 or YP_352357.1 or YP_353903.1 | -

Genes: YP_352435.1, YP_353478.1, YP_351490.1, YP_352357.1, YP_353903.1

Subsystem: Glycine, serine, alanine, and threonine metabolism